# Glycerophospholipid metabolism - Edwardsiella sp. LADL05-105
KEGG pathway edl00564
Organism: Edwardsiella sp. LADL05-105 (Prokaryotes > Bacteria > Enterobacteria > Edwardsiella)
Derived from the reference map by orthology, which does not show that the pathway is active here.
Class: Metabolism > Lipid metabolism

[Phosphatidylethanolamine (PE) biosynthesis, PA => PS => PE (module M00093, complete in this genome)]
Step 1: Phosphatidate => CDP-diacylglycerol. CTP + Phosphatidate <=> Diphosphate + CDP-diacylglycerol (R01799, EC 2.7.7.41). Catalysed by phosphatidate cytidylyltransferase: cdsA (AAZ33_03515).
Step 2: CDP-diacylglycerol => Phosphatidylserine. CDP-diacylglycerol + L-Serine <=> CMP + Phosphatidylserine (R01800, EC 2.7.8.8). Catalysed by CDP-diacylglycerol---serine O-phosphatidyltransferase: pssA (AAZ33_02640).
Step 3: Phosphatidylserine => Phosphatidylethanolamine. Phosphatidylserine <=> Phosphatidylethanolamine + CO2 (R02055, EC 4.1.1.65). Catalysed by phosphatidylserine decarboxylase: asd (AAZ33_01540).

[Further reactions]
1,2-Diacyl-sn-glycerol => Phosphatidate. ATP + 1,2-Diacyl-sn-glycerol <=> ADP + Phosphatidate (R02240, EC 2.7.1.107). Catalysed by diacylglycerol kinase (ATP): AAZ33_01015.
Phosphatidylcholine => 1-Acyl-sn-glycero-3-phosphocholine. Phosphatidylcholine + H2O <=> 1-Acyl-sn-glycero-3-phosphocholine + Fatty acid (R01315, EC 3.1.1.4). Catalysed by phospholipase A1/A2: pldA (AAZ33_00530).
Phosphatidylcholine => 2-Acyl-sn-glycero-3-phosphocholine. Phosphatidylcholine + H2O <=> 2-Acyl-sn-glycero-3-phosphocholine + Fatty acid (R01316, EC 3.1.1.32). Catalysed by phospholipase A1/A2: pldA.
sn-Glycero-3-phosphocholine => sn-Glycerol 3-phosphate + Choline. sn-Glycero-3-phosphocholine + H2O <=> Choline + sn-Glycerol 3-phosphate (R01030, EC 3.1.4.46). Catalysed by glycerophosphoryl diester phosphodiesterase: glpQ (AAZ33_16170).
sn-Glycerol 3-phosphate <=> Glycerone phosphate. sn-Glycerol 3-phosphate + NAD+ <=> Glycerone phosphate + NADH + H+ (R00842, EC 1.1.1.94). Catalysed by glycerol-3-phosphate dehydrogenase (NAD(P)+): gpsA (AAZ33_17900).
1-Acyl-sn-glycerol 3-phosphate => Phosphatidate. Phosphatidate + CoA <=> 1-Acyl-sn-glycerol 3-phosphate + Acyl-CoA (R02241, EC 2.3.1.51). Catalysed by 1-acyl-sn-glycerol-3-phosphate acyltransferase: AAZ33_00925.
sn-Glycerol 3-phosphate <=> Glycerone phosphate. sn-Glycerol 3-phosphate + NADP+ <=> Glycerone phosphate + NADPH + H+ (R00844, EC 1.1.1.94). Catalysed by glycerol-3-phosphate dehydrogenase (NAD(P)+): gpsA.
sn-Glycerol 3-phosphate <=> Glycerone phosphate. sn-Glycerol 3-phosphate + FAD <=> Glycerone phosphate + FADH2 (R00848, EC 1.1.5.3). Catalysed by glycerol-3-phosphate dehydrogenase: glpA (AAZ33_16160), glpD (AAZ33_17280); glycerol-3-phosphate dehydrogenase subunit B: glpB (AAZ33_16155); glycerol-3-phosphate dehydrogenase subunit C: glpC (AAZ33_16150).
sn-Glycerol 3-phosphate => 1-Acyl-sn-glycerol 3-phosphate. sn-Glycerol 3-phosphate + Acyl-CoA <=> 1-Acyl-sn-glycerol 3-phosphate + CoA (R00851, EC 2.3.1.15). Catalysed by glycerol-3-phosphate O-acyltransferase: plsB (AAZ33_01010).
sn-Glycerol 3-phosphate => 1-Acyl-sn-glycerol 3-phosphate. Acyl phosphate + sn-Glycerol 3-phosphate <=> 1-Acyl-sn-glycerol 3-phosphate + Orthophosphate (R12241, EC 2.3.1.275). Catalysed by acyl phosphate:glycerol-3-phosphate acyltransferase: plsY (AAZ33_02130).
Phosphatidylserine => 2-Acyl-sn-glycero-3-phosphoserine. Phosphatidylserine + H2O <=> 2-Acyl-sn-glycero-3-phosphoserine + Fatty acid (R04034, EC 3.1.1.32). Catalysed by phospholipase A1/A2: pldA.
Phosphatidylethanolamine => 1-Acyl-sn-glycero-3-phosphoethanolamine. Phosphatidylethanolamine + H2O <=> 1-Acyl-sn-glycero-3-phosphoethanolamine + Fatty acid (R02053, EC 3.1.1.4). Catalysed by phospholipase A1/A2: pldA.
sn-Glycero-3-phosphoethanolamine => Ethanolamine + sn-Glycerol 3-phosphate. sn-Glycero-3-phosphoethanolamine + H2O <=> Ethanolamine + sn-Glycerol 3-phosphate (R01470, EC 3.1.4.46). Catalysed by glycerophosphoryl diester phosphodiesterase: glpQ.
Phosphatidylethanolamine => 2-Acyl-sn-glycero-3-phosphoethanolamine. Phosphatidylethanolamine + H2O <=> 2-Acyl-sn-glycero-3-phosphoethanolamine + Fatty acid (R02054, EC 3.1.1.32). Catalysed by phospholipase A1/A2: pldA.
2-Acyl-sn-glycero-3-phosphoethanolamine => Phosphatidylethanolamine. Acyl-[acyl-carrier protein] + 2-Acyl-sn-glycero-3-phosphoethanolamine <=> Acyl-carrier protein + Phosphatidylethanolamine (R04864, EC 2.3.1.40). Catalysed by acyl-[acyl-carrier-protein]-phospholipid O-acyltransferase / long-chain-fatty-acid--[acyl-carrier-protein] ligase: aas (AAZ33_15375).
CDP-diacylglycerol => Phosphatidate. CDP-diacylglycerol + H2O <=> CMP + Phosphatidate (R01797, EC 3.6.1.26). Catalysed by CDP-diacylglycerol pyrophosphatase: AAZ33_17575.
CDP-diacylglycerol => Phosphatidylglycerophosphate. CDP-diacylglycerol + sn-Glycerol 3-phosphate <=> CMP + Phosphatidylglycerophosphate (R01801, EC 2.7.8.5). Catalysed by CDP-diacylglycerol---glycerol-3-phosphate 3-phosphatidyltransferase: pgsA (AAZ33_10865).
Phosphatidylglycerophosphate => Phosphatidylglycerol. Phosphatidylglycerophosphate + H2O <=> Phosphatidylglycerol + Orthophosphate (R02029, EC 3.1.3.27). Catalysed by phosphatidylglycerophosphatase A: pgpA (AAZ33_05105); phosphatidylglycerophosphatase B: AAZ33_11065; phosphatidylglycerophosphatase C: yfhb (AAZ33_03640).
Phosphatidylglycerol => Cardiolipin. 2 Phosphatidylglycerol <=> Cardiolipin + Glycerol (R07390, EC 2.7.8.-). Catalysed by cardiolipin synthase A/B: cls (AAZ33_07860).

[Other genes on the map]
pldB (AAZ33_17435): lysophospholipase L2 [K01048; EC 3.1.1.5]

[Modules complete in this genome]
Phosphatidylethanolamine (PE) biosynthesis, PA => PS => PE (M00093)
